Polyunsaturated fatty acid biosynthesis in Callithrix jacchus

Class: Lipid metabolism. Proteins placed by automatic annotation (unreviewed entries).

Member: very-long-chain 3-oxoacyl-CoA synthase (EC 2.3.1.199). Genes: ELOVL2 (F7IDA2), ELOVL3 (A0A8I3VZ93)
  a very-long-chain acyl-CoA + malonyl-CoA + H(+) = a very-long-chain 3-oxoacyl-CoA + CO2 + CoA [RHEA:32727]
Member: very-long-chain 3-oxoacyl-CoA synthase (EC 2.3.1.199). Genes: ELOVL5 (U3BWP0)
  a very-long-chain acyl-CoA + malonyl-CoA + H(+) = a very-long-chain 3-oxoacyl-CoA + CO2 + CoA [RHEA:32727]
  (5Z,8Z,11Z,14Z)-eicosatetraenoyl-CoA + malonyl-CoA + H(+) = (7Z,10Z,13Z,16Z)-3-oxodocosatetraenoyl-CoA + CO2 + CoA [RHEA:36475]
  (9Z,12Z)-octadecadienoyl-CoA + malonyl-CoA + H(+) = (11Z,14Z)-3-oxoicosa-11,14-dienoyl-CoA + CO2 + CoA [RHEA:36503]
  (9Z)-octadecenoyl-CoA + malonyl-CoA + H(+) = 3-oxo-(11Z)-eicosenoyl-CoA + CO2 + CoA [RHEA:36511]
  (9Z,12Z,15Z)-octadecatrienoyl-CoA + malonyl-CoA + H(+) = (11Z,14Z,17Z)-3-oxoeicosatrienoyl-CoA + CO2 + CoA [RHEA:36523]
  (6Z,9Z,12Z,15Z)-octadecatetraenoyl-CoA + malonyl-CoA + H(+) = 3-oxo-(8Z,11Z,14Z,17Z)-eicosatetraenoyl-CoA + CO2 + CoA [RHEA:35391]
  (6Z,9Z,12Z)-octadecatrienoyl-CoA + malonyl-CoA + H(+) = 3-oxo-(8Z,11Z,14Z)-eicosatrienoyl-CoA + CO2 + CoA [RHEA:35379]
  (11Z)-octadecenoyl-CoA + malonyl-CoA + H(+) = 3-oxo-(13Z)-eicosenoyl-CoA + CO2 + CoA [RHEA:39679]
  (9Z)-hexadecenoyl-CoA + malonyl-CoA + H(+) = 3-oxo-(11Z)-octadecenoyl-CoA + CO2 + CoA [RHEA:39675]
Member: acyl-CoA (8-3)-desaturase (EC 1.14.19.44). Genes: ENSCJAG00000047481.3 (A0A2R8MZQ6)
  (8Z,11Z,14Z,17Z)-eicosatetraenoyl-CoA + 2 Fe(II)-[cytochrome b5] + O2 + 2 H(+) = (5Z,8Z,11Z,14Z,17Z)-eicosapentaenoyl-CoA + 2 Fe(III)-[cytochrome b5] + 2 H2O [RHEA:46420]
  (8Z,11Z,14Z)-eicosatrienoyl-CoA + 2 Fe(II)-[cytochrome b5] + O2 + 2 H(+) = (5Z,8Z,11Z,14Z)-eicosatetraenoyl-CoA + 2 Fe(III)-[cytochrome b5] + 2 H2O [RHEA:46424]
  (11E)-octadecenoyl-CoA + 2 Fe(II)-[cytochrome b5] + O2 + 2 H(+) = (5Z,11E)-octadecadienoyl-CoA + 2 Fe(III)-[cytochrome b5] + 2 H2O [RHEA:46060]
Member: acyl-CoA 6-desaturase (EC 1.14.19.3). Genes: FADS2 (U3EAX4)
  (9Z,12Z)-octadecadienoyl-CoA + 2 Fe(II)-[cytochrome b5] + O2 + 2 H(+) = (6Z,9Z,12Z)-octadecatrienoyl-CoA + 2 Fe(III)-[cytochrome b5] + 2 H2O [RHEA:47140]
  (9Z,12Z,15Z)-octadecatrienoyl-CoA + 2 Fe(II)-[cytochrome b5] + O2 + 2 H(+) = (6Z,9Z,12Z,15Z)-octadecatetraenoyl-CoA + 2 Fe(III)-[cytochrome b5] + 2 H2O [RHEA:47144]
  (9Z,12Z,15Z,18Z,21Z)-tetracosapentaenoyl-CoA + 2 Fe(II)-[cytochrome b5] + O2 + 2 H(+) = (6Z,9Z,12Z,15Z,18Z,21Z)-tetracosahexaenoyl-CoA + 2 Fe(III)-[cytochrome b5] + 2 H2O [RHEA:36999]
  (11Z,14Z,17Z)-eicosatrienoyl-CoA + 2 Fe(II)-[cytochrome b5] + O2 + 2 H(+) = (8Z,11Z,14Z,17Z)-eicosatetraenoyl-CoA + 2 Fe(III)-[cytochrome b5] + 2 H2O [RHEA:39571]
  (11E)-octadecenoyl-CoA + 2 Fe(II)-[cytochrome b5] + O2 + 2 H(+) = (6Z,11E)-octadecadienoyl-CoA + 2 Fe(III)-[cytochrome b5] + 2 H2O [RHEA:46064]
  (11Z,14Z)-eicosadienoyl-CoA + 2 Fe(II)-[cytochrome b5] + O2 + 2 H(+) = (8Z,11Z,14Z)-eicosatrienoyl-CoA + 2 Fe(III)-[cytochrome b5] + 2 H2O [RHEA:39567]
Member: acyl-CoA 6-desaturase (EC 1.14.19.3). Genes: FADS2 (A0A8J8YDV0)
  (9Z,12Z)-octadecadienoyl-CoA + 2 Fe(II)-[cytochrome b5] + O2 + 2 H(+) = (6Z,9Z,12Z)-octadecatrienoyl-CoA + 2 Fe(III)-[cytochrome b5] + 2 H2O [RHEA:47140]
  (9Z,12Z,15Z)-octadecatrienoyl-CoA + 2 Fe(II)-[cytochrome b5] + O2 + 2 H(+) = (6Z,9Z,12Z,15Z)-octadecatetraenoyl-CoA + 2 Fe(III)-[cytochrome b5] + 2 H2O [RHEA:47144]
  (11Z,14Z)-eicosadienoyl-CoA + 2 Fe(II)-[cytochrome b5] + O2 + 2 H(+) = (8Z,11Z,14Z)-eicosatrienoyl-CoA + 2 Fe(III)-[cytochrome b5] + 2 H2O [RHEA:39567]
  (11Z,14Z,17Z)-eicosatrienoyl-CoA + 2 Fe(II)-[cytochrome b5] + O2 + 2 H(+) = (8Z,11Z,14Z,17Z)-eicosatetraenoyl-CoA + 2 Fe(III)-[cytochrome b5] + 2 H2O [RHEA:39571]
  (11E)-octadecenoyl-CoA + 2 Fe(II)-[cytochrome b5] + O2 + 2 H(+) = (6Z,11E)-octadecadienoyl-CoA + 2 Fe(III)-[cytochrome b5] + 2 H2O [RHEA:46064]
  (9Z,12Z,15Z,18Z,21Z)-tetracosapentaenoyl-CoA + 2 Fe(II)-[cytochrome b5] + O2 + 2 H(+) = (6Z,9Z,12Z,15Z,18Z,21Z)-tetracosahexaenoyl-CoA + 2 Fe(III)-[cytochrome b5] + 2 H2O [RHEA:36999]
Other members. Genes: FADS3 (U3B9H6), ELOVL2 (A0A5F4WHZ9), ENSCJAG00000047481.3 (A0A8I3X9Y1), ELOVL5 (A0ACM8RDS9)
